Tricarboxylic acid cycle in Aquisalimonas asiatica

Class: Carbohydrate metabolism. Proteins placed by automatic annotation (unreviewed entries).

Sub-pathway: isocitrate from oxaloacetate
Step 1 of 2: citrate synthase (unknown stereospecificity) (EC 2.3.3.16); citrate (Si)-synthase (EC 2.3.3.1). Genes: SAMN04488052_104157 (A0A1H8THD9)
  oxaloacetate + acetyl-CoA + H2O = citrate + CoA + H(+) [RHEA:16845]
Step 1 of 2: citrate synthase (unknown stereospecificity) (EC 2.3.3.16); citrate (Si)-synthase (EC 2.3.3.1); 2-methylcitrate synthase (EC 2.3.3.5). Genes: SAMN04488052_10419 (A0A1H8TBH8)
  oxaloacetate + acetyl-CoA + H2O = citrate + CoA + H(+) [RHEA:16845]
  propanoyl-CoA + oxaloacetate + H2O = (2S,3S)-2-methylcitrate + CoA + H(+) [RHEA:23780]
Step 2 of 2: aconitate hydratase (EC 4.2.1.3). Genes: SAMN04488052_101451 (A0A1H8QAI9)
  citrate = D-threo-isocitrate [RHEA:10336]

Sub-pathway: succinate from succinyl-CoA (ligase route)
Step 1 of 1: succinate--CoA ligase (ADP-forming) (EC 6.2.1.5); succinate--CoA ligase (GDP-forming) (EC 6.2.1.4). Genes: sucD (SAMN04488052_11126, A0A1H8VB37), sucC (SAMN04488052_11127, A0A1H8VBK3)
  succinate + ATP + CoA = succinyl-CoA + ADP + phosphate [RHEA:17661]
  GTP + succinate + CoA = succinyl-CoA + GDP + phosphate [RHEA:22120]

Sub-pathway: fumarate from succinate (eukaryal route)
Step 1 of 1: succinate dehydrogenase (EC 1.3.5.1). Genes: SAMN04488052_101481 (A0A1H8QCE3)
  a quinone + succinate = fumarate + a quinol [RHEA:40523]

Sub-pathway: (S)-malate from fumarate
Step 1 of 1: fumarate hydratase (EC 4.2.1.2). Genes: fumC (SAMN04488052_101506, A0A1H8QDN3)
  (S)-malate = fumarate + H2O [RHEA:12460]

Not placed at a step:
Other members. Genes: SAMN04488052_101480 (A0A1H8QBQ8)
